L-alanine degradation via transaminase pathway in Aspergillus transmontanensis

Class: Amino-acid degradation. Proteins placed by automatic annotation (unreviewed entries).

Other members. Genes: BDV41DRAFT_559893 (A0A5N6WG08)
